Tetrahydrofolate interconversion in Ornithobacterium rhinotracheale DSM 15997

Class: One-carbon metabolism. Proteins placed by automatic annotation (unreviewed entries).

Member: glycine hydroxymethyltransferase (EC 2.1.2.1). Genes: glyA (Ornrh_0036, I3ZX33)
  (6R)-5,10-methylene-5,6,7,8-tetrahydrofolate + glycine + H2O = (6S)-5,6,7,8-tetrahydrofolate + L-serine [RHEA:15481]
Member: formate--tetrahydrofolate ligase (EC 6.3.4.3). Genes: fhs (Ornrh_0206, I3ZXJ4)
  (6S)-5,6,7,8-tetrahydrofolate + formate + ATP = (6R)-10-formyltetrahydrofolate + ADP + phosphate [RHEA:20221]
Member: methylenetetrahydrofolate dehydrogenase (NADP(+)) (EC 1.5.1.5); methenyltetrahydrofolate cyclohydrolase (EC 3.5.4.9). Genes: folD (Ornrh_0150, I3ZXE0)
  (6R)-5,10-methylene-5,6,7,8-tetrahydrofolate + NADP(+) = (6R)-5,10-methenyltetrahydrofolate + NADPH [RHEA:22812]
  (6R)-5,10-methenyltetrahydrofolate + H2O = (6R)-10-formyltetrahydrofolate + H(+) [RHEA:23700]
